Tricarboxylic acid cycle in Berryella intestinalis

Class: Carbohydrate metabolism. Proteins placed by automatic annotation (unreviewed entries).

Other members. Genes: JI75_00785 (A0A0A8B1T9)
